Organism: Prunus persica
Source: PpersicaCyc enzyme list, placed on PMN pathways by enzyme name (computationally predicted pathway/genome database)

Steps:
1. a tRNAglu + L-glutamate + ATP => an L-glutamyl-[tRNAGlu] + diphosphate + AMP (EC 6.1.1.17)
   no enzyme is linked to this step in the database
2. an L-glutamyl-[tRNAGlu] + NADPH + H+ => (S)-4-amino-5-oxopentanoate + NADP+ + a tRNAglu (EC 1.2.1.70)
   enzyme: glutamyl-tRNA reductase, encoded by Prupe.8G076800, Prupe.1G541100, Prupe.8G244500
3. (S)-4-amino-5-oxopentanoate => 5-aminolevulinate (EC 5.4.3.8)
   enzyme: glutamate-1-semialdehyde aminotransferase, encoded by Prupe.5G146800
4. 2 5-aminolevulinate => H+ + 2 H2O + porphobilinogen (EC 4.2.1.24)
   enzyme: porphobilinogen synthase, encoded by Prupe.1G494300
5. 4 porphobilinogen + H2O => preuroporphyrinogen + 4 ammonium (EC 2.5.1.61)
   enzyme: hydroxymethylbilane synthase, encoded by Prupe.1G348400
6. preuroporphyrinogen => uroporphyrinogen-III + H2O (EC 4.2.1.75)
   enzyme: uroporphyrinogen-III synthase, encoded by Prupe.1G440800
7. uroporphyrinogen-III + 4 H+ => coproporphyrinogen III + 4 CO2 (EC 4.1.1.37)
   enzyme: uroporphyrinogen decarboxylase, encoded by Prupe.2G261500, Prupe.4G165200
8. coproporphyrinogen III + dioxygen + 2 H+ => protoporphyrinogen IX + 2 CO2 + 2 H2O (EC 1.3.3.3)
   enzyme: coproporphyrinogen III oxidase, encoded by Prupe.3G183400
9. protoporphyrinogen IX + 3 dioxygen => protoporphyrin IX + 3 hydrogen peroxide (EC 1.3.3.4)
   enzyme: protoporphyrinogen oxidase, encoded by Prupe.3G303000, Prupe.3G001700
10. protoporphyrin IX + Fe2+ => protoheme + 2 H+ (EC 4.98.1.1; location: periplasm (sensu Gram-negative Bacteria), cytosol)
   enzyme: ferrochelatase, encoded by Prupe.6G357500, Prupe.1G414400

Genes (14): Prupe.8G076800, Prupe.1G541100, Prupe.8G244500, Prupe.5G146800, Prupe.1G494300, Prupe.1G348400, Prupe.1G440800, Prupe.2G261500, Prupe.4G165200, Prupe.3G183400, Prupe.3G303000, Prupe.3G001700, Prupe.6G357500, Prupe.1G414400

Pathway name: superpathay of heme b biosynthesis from glutamate

Identifier: PWY-5918
Pathway class: Heme b Biosynthesis
Sub-pathways: heme b biosynthesis I (aerobic); tetrapyrrole biosynthesis I (from glutamate)
Linked pathways: L-glutamate -> L-glutamate Biosynthesis
Evidence in the reference record: computational

Summary (from the reference record of this pathway):
Heme (protoheme, heme b) is an iron-containing prosthetic group found in many essential proteins including cytochromes and heme-containing globins. In addition to its role in oxidative metabolism, heme also functions as a regulatory molecule in transcription, translation, protein targeting, protein stability, and cellular differentiation. Heme is a porphyrin member of the cyclic tetrapyrroles. Even though it is biosynthesized as protoheme, different derivatives of protoheme can be formed that differ in modifications to the porphyrin ring, including how it is bound to the protein, such as heme o, heme a, heme c, and heme d. The protoheme biosynthetic pathway shown here is found in some bacteria (including Escherichia coli), archaea, and plants. In these organisms the tetrapyrrole biosynthesis pathway starts with glutamate (see above and tetrapyrrole biosynthesis I (from glutamate)). In many other organisms, including animals, fungi, apicomplexan protozoa (such as the malaria parasite Plasmodium falciparum [PMID 15144063]), and members of the α-proteobacteria, the tetrapyrrole biosynthesis pathway starts with glycine and succinyl-CoA. Both the glycine and glutamate pathways are present in the chloroplast-containing Euglena gracilis (reviewed in [PMID 13680202, 15576047, 12051904, 16093570]).
